A KEGG organism pathway
Organism: Streptomyces tubercidicus (Prokaryotes > Bacteria > Actinomycetota > Streptomyces)
Derived from the reference map by orthology, which does not show that the pathway is active here.

[Reaction sequence 1]
(1) Propanoyl-CoA => (S)-Methylmalonyl-CoA. ATP + Propanoyl-CoA + HCO3- <=> ADP + Orthophosphate + (S)-Methylmalonyl-CoA (R01859, EC 6.4.1.3). Catalysed by acetyl-CoA/propionyl-CoA/long-chain acyl-CoA carboxylase, biotin carboxylase, biotin carboxyl carrier protein: STRTU_002549; propionyl-CoA/long-chain acyl-CoA carboxylase carboxyl transferase subunit: STRTU_002541; acyl-CoA carboxylase epsilon subunit: STRTU_002542.
(2) (S)-Methylmalonyl-CoA <=> (R)-Methylmalonyl-CoA. (R)-Methylmalonyl-CoA <=> (S)-Methylmalonyl-CoA (R02765, EC 5.1.99.1). Catalysed by methylmalonyl-CoA/ethylmalonyl-CoA epimerase: mce (STRTU_002152).
(3) (R)-Methylmalonyl-CoA <=> Succinyl-CoA (R00833, EC 5.4.99.2). Catalysed by methylmalonyl-CoA mutase: STRTU_001090, scpA (STRTU_001091); methylmalonyl-CoA mutase, N-terminal domain: STRTU_002620.

[Further reactions]
- Propenoyl-CoA <=> 3-Hydroxypropionyl-CoA. 3-Hydroxypropionyl-CoA <=> Propenoyl-CoA + H2O (R03045, EC 4.2.1.17). Catalysed by enoyl-CoA hydratase: STRTU_002100; 3-hydroxyacyl-CoA dehydrogenase / enoyl-CoA hydratase / 3-hydroxybutyryl-CoA epimerase: STRTU_001059.
- 3-Oxopropanoate => Acetyl-CoA. 3-Oxopropanoate + CoA + NAD+ <=> Acetyl-CoA + CO2 + NADH + H+ (R00705, EC 1.2.1.18, 1.2.1.27). Catalysed by malonate-semialdehyde dehydrogenase (acetylating) / methylmalonate-semialdehyde dehydrogenase: STRTU_004638.
- 3-Oxopropanoate => Acetyl-CoA. 3-Oxopropanoate + CoA + NADP+ <=> Acetyl-CoA + CO2 + NADPH + H+ (R00706, EC 1.2.1.18). Catalysed by malonate-semialdehyde dehydrogenase (acetylating) / methylmalonate-semialdehyde dehydrogenase: STRTU_004638.
- (Z)-But-2-ene-1,2,3-tricarboxylate <=> (2S,3R)-3-Hydroxybutane-1,2,3-tricarboxylate. (2S,3R)-3-Hydroxybutane-1,2,3-tricarboxylate <=> (Z)-But-2-ene-1,2,3-tricarboxylate + H2O (R04425, EC 4.2.1.99). Catalysed by aconitate hydratase A / 2-methylisocitrate dehydratase: acnA (STRTU_001565).
- Propanoyl-CoA <=> Propionyladenylate. Propionyladenylate + CoA <=> AMP + Propanoyl-CoA (R00926, EC 6.2.1.1). Catalysed by acetyl-CoA synthetase: acs (STRTU_003174).
- Propionyladenylate <=> Propanoate. ATP + Propanoate <=> Diphosphate + Propionyladenylate (R01354, EC 6.2.1.1). Catalysed by acetyl-CoA synthetase: acs.
- Propanoate <=> Propanoyl-CoA. ATP + Propanoate + CoA <=> ADP + Orthophosphate + Propanoyl-CoA (R00920, EC 6.2.1.13). Catalysed by acetate---CoA ligase (ADP-forming): STRTU_004073.
- Propanoyl phosphate <=> Propanoyl-CoA. Propanoyl-CoA + Orthophosphate <=> Propanoyl phosphate + CoA (R00921, EC 2.3.1.8). Catalysed by phosphate acetyltransferase: pta (STRTU_002123).
- Thiamin diphosphate + 2-Oxobutanoate => 2-(alpha-Hydroxypropyl)thiamine diphosphate. 2-Oxobutanoate + Thiamin diphosphate <=> 2-(alpha-Hydroxypropyl)thiamine diphosphate + CO2 (R10996, EC 1.2.4.4). Catalysed by 2-oxoisovalerate dehydrogenase E1 component subunit alpha: pdhA (STRTU_003578), pdhA (STRTU_003591); 2-oxoisovalerate dehydrogenase E1 component subunit beta: STRTU_003579, STRTU_003592.
- 2-(alpha-Hydroxypropyl)thiamine diphosphate + Enzyme N6-(lipoyl)lysine <=> Enzyme N6-(S-propyldihydrolipoyl)lysine + Thiamin diphosphate (R10997, EC 1.2.4.4). Catalysed by 2-oxoisovalerate dehydrogenase E1 component subunit alpha: pdhA; 2-oxoisovalerate dehydrogenase E1 component subunit beta: STRTU_003579, STRTU_003592.
- Enzyme N6-(S-propyldihydrolipoyl)lysine => Enzyme N6-(dihydrolipoyl)lysine + Propanoyl-CoA. Propanoyl-CoA + Enzyme N6-(dihydrolipoyl)lysine <=> CoA + Enzyme N6-(S-propyldihydrolipoyl)lysine (R10998, EC 2.3.1.168). Catalysed by 2-oxoisovalerate dehydrogenase E2 component (dihydrolipoyl transacylase): STRTU_003580, STRTU_003593.
- Enzyme N6-(dihydrolipoyl)lysine => Enzyme N6-(lipoyl)lysine. Enzyme N6-(dihydrolipoyl)lysine + NAD+ <=> Enzyme N6-(lipoyl)lysine + NADH + H+ (R07618, EC 1.8.1.4). Catalysed by dihydrolipoyl dehydrogenase: lpdA (STRTU_001516), lpdA (STRTU_005223).
- Propanoate <=> Propanoyl phosphate. ATP + Propanoate <=> ADP + Propanoyl phosphate (R01353, EC 2.7.2.1). Catalysed by acetate kinase: STRTU_002124.
- beta-Alanine <=> 3-Oxopropanoate. beta-Alanine + 2-Oxoglutarate <=> 3-Oxopropanoate + L-Glutamate (R00908, EC 2.6.1.19). Catalysed by 4-aminobutyrate aminotransferase: STRTU_001197; 4-aminobutyrate aminotransferase / (S)-3-amino-2-methylpropionate transaminase / 5-aminovalerate transaminase: gabT (STRTU_001873).
- Acetyl-CoA => Malonyl-CoA. ATP + Acetyl-CoA + HCO3- <=> ADP + Orthophosphate + Malonyl-CoA (R00742, EC 6.4.1.2). Catalysed by acetyl-CoA/propionyl-CoA/long-chain acyl-CoA carboxylase, biotin carboxylase, biotin carboxyl carrier protein: STRTU_002549.
- (S)-Methylmalonate semialdehyde => Propanoyl-CoA. (S)-Methylmalonate semialdehyde + CoA + NAD+ <=> Propanoyl-CoA + CO2 + NADH + H+ (R00935, EC 1.2.1.27). Catalysed by malonate-semialdehyde dehydrogenase (acetylating) / methylmalonate-semialdehyde dehydrogenase: STRTU_004638.
- Succinate <=> Succinyl-CoA. ATP + Succinate + CoA <=> ADP + Orthophosphate + Succinyl-CoA (R00405, EC 6.2.1.5). Catalysed by succinyl-CoA synthetase alpha subunit: sucD (STRTU_002694); succinyl-CoA synthetase beta subunit: sucC (STRTU_002695).

The pathway described above: Propanoate metabolism - Streptomyces tubercidicus
KEGG pathway stud00640
Class: Metabolism > Carbohydrate metabolism

[Modules complete in this genome]
- Propanoyl-CoA metabolism, propanoyl-CoA => succinyl-CoA (M00741)
